Tryptophan metabolism - Bartonella kosoy
KEGG pathway bky00380
Organism: Bartonella kosoy (Prokaryotes > Bacteria > Alphaproteobacteria > Bartonella)
The steps and any description are KEGG's general ones. This genome's genes are matched to them by orthology.
Class: Metabolism > Amino acid metabolism

Reactions
Indole-3-acetaldehyde => Indole-3-acetate. Indole-3-acetaldehyde + NAD+ + H2O <=> Indole-3-acetate + NADH + H+ (R02678, EC 1.2.1.3). Catalysed by aldehyde dehydrogenase (NAD+): D1093_04510.
2-Oxoadipate => Glutaryl-CoA. 2-Oxoadipate + CoA + NAD+ <=> Glutaryl-CoA + CO2 + NADH + H+ (R01933, EC 1.2.1.-). Catalysed by dihydrolipoyl dehydrogenase: D1093_01255, lpdA (D1093_05815); 2-oxoglutarate dehydrogenase E2 component (dihydrolipoamide succinyltransferase): odhB (D1093_01260).
5-Hydroxyindoleacetaldehyde => 5-Hydroxyindoleacetate. 5-Hydroxyindoleacetaldehyde + NAD+ + H2O <=> 5-Hydroxyindoleacetate + H+ + NADH (R04903, EC 1.2.1.3). Catalysed by aldehyde dehydrogenase (NAD+): D1093_04510.
